MapMan bin: Protein homeostasis > autophagy > phagophore expansion > ATG8-phosphatidylethanolamine conjugation system > ubiquitin-fold protein (ATG8)
Species: Punica granatum
Database: MapMan bin assignment (PLAZA 5.0)
Identifier: 19.3.3.4.1
Parent bin: Protein homeostasis > autophagy > phagophore expansion > ATG8-phosphatidylethanolamine conjugation system

Genes assigned to this bin (6):
- PGR004G0850
- PGR004G1940
- PGR031G1819
- PGR083G2211
- PGR142G1068
- PGR142G2029
